# Cytoskeleton organisation > actin and tubulin folding > Prefoldin co-chaperone complex > component PFD3

Organism: Populus trichocarpa
Source: MapMan bin assignment (PLAZA 5.0)

Genes assigned to this bin (2):
- LOC7485890 (prefoldin subunit 3)
- LOC7485837 (prefoldin subunit 3)

Identifier: 20.3.2.3
Parent bin: Cytoskeleton organisation > actin and tubulin folding > Prefoldin co-chaperone complex
